Regulon: 484660 targets
Species: Arabidopsis lyrata
Database: PlantRegMap
Method: promoter motif matches that lie in conserved elements or pass the FunTFBS conservation filter

Targets with a functional binding site (FunTFBS) (57):
326806 334271 356260 356713 471101 471138 473094 473169 473651 474447 476353 476938 477983 478460 480086 481243 482410 483486 483726 483727 484037 484168 484357 485512 485877
486656 487235 487306 489336 491481 491537 491757 493456 493518 494475 496059 888200 896918 900061 903801 912699 913932 915309 924478 930580 930905 931103 931158 932706 935657
938912 939042 942218 945737 946418 947025 947847

Targets with a motif in a conserved element (358):
348691, 316979, 494383, 486463, 940812, 901770, 483374, 938467, 472893, 895931, 358061, 941765, 485594, 949937, 335514, 344504, 947705, 490313, 895972, 473019, 946935, 931896, 488458, 484112, 934902,
495981, 477819, 477947, 494813, 910083, 920634, 478006, 485876, 325438, 481708, 951394, 485725, 314063, 944302, 947030, 483760, 491244, 899703, 477019, 936765, 473744, 484577, 945603, 476090, 493573,
334934, 911627, 488476, 352459, 474819, 892490, 495022, 950270, 471279, 934970, 922541, 481007, 935239, 496742, 482182, 495621, 938226, 921414, 888198, 936746, 473277, 496022, 484438, 900563, 928378,
324948, 478179, 890387, 946914, 476701, 493251, 332024, 919799, 946162, 497374, 888409, 325538, 496598, 925053, 896416, 914333, 476141, 934835, 482713, 486188, 485388, 932010, 477537, 939607, 923832,
933265, 325069, 911328, 491905, 494484, 495680, 925203, 480969, 477768, 888769, 480028, 470732, 890100, 947504, 483329, 321364, 941442, 900805, 479043, 355525, 944745, 906915, 347189, 490837, 951350,
913079, 491262, 486536, 935562, 923338, 487581, 349529, 326030, 937575, 494802, 933944, 475445, 493874, 922711, 478003, 935697, 947180, 940494, 895175, 351266, 946985, 493422, 492335, 485548, 901243,
912186, 935920, 477858, 320242, 481690, 896343, 476517, 480308, 493252, 486407, 485410, 903793, 941393, 950134, 488442, 326186, 931437, 484434, 918987, 470102, 910338, 904771, 945743, 901794, 470603,
480392, 905429, 323231, 478641, 476038, 319027, 936878, 488427, 481310, 944516, 488983, 923635, 327857, 946331, 483058, 497363, 492450, 470784, 921873, 491580, 938234, 929045, 496533, 918474, 916276,
480108, 333664, 475777, 943671, 326742, 477517, 482492, 931044, 332090, 479245, 477443, 487856, 328832, 472198, 897900, 358710, 478325, 471354, 919016, 950897, 478515, 892707, 891002, 900167, 494249,
471239, 355042, 938724, 480018, 343089, 926898, 494550, 930634, 472719, 473550, 485217, 903316, 344050, 923147, 315582, 899704, 941187, 924117, 493130, 949694, 948716, 902358, 898671, 946212, 496754,
932026, 920427, 329411, 934245, 949445, 920348, 491902, 905901, 470079, 915798, 917379, 896878, 935409, 494744, 487679, 471915, 941565, 481949, 471680, 931036, 932039, 495668, 488753, 929360, 339978,
494575, 488177, 470297, 904577, 488949, 912297, 940278, 924938, 941002, 334813, 483956, 951380, 919368, 944003, 930189, 932172, 938223, 928513, 484261, 949376, 471442, 471997, 900413, 328916, 931989,
928879, 490821, 932712, 496535, 328381, 474292, 489648, 489050, 326948, 492313, 321055, 927476, 471384, 356158, 321374, 494914, 495961, 470369, 479647, 322202, 485794, 940535, 946362, 358193, 496706,
939416, 493326, 483982, 939208, 470724, 482689, 921841, 943904, 329043, 337011, 497163, 493479, 330648, 929651, 932929, 897920, 484367, 485547, 919825, 483853, 951551, 936462, 347894, 483761, 925173,
915751, 936167, 494684, 931491, 938080, 942140, 897637, 943772
